Organism: Komagataeibacter saccharivorans. Proteins placed by automatic annotation (unreviewed entries).

Member: aldose 1-epimerase (EC 5.1.3.3). Genes: mro (CD178_01298, A0A347WB38)
  alpha-D-glucose = beta-D-glucose [RHEA:10264]

Pathway: hexose metabolism (carbohydrate metabolism) in Komagataeibacter saccharivorans.
